Organism: Berryella wangjianweii. Proteins placed by automatic annotation (unreviewed entries).

Other members. Genes: HLV38_04845 (A0A6M8J7C2)

Pathway: tricarboxylic acid cycle (carbohydrate metabolism) in Berryella wangjianweii.
